Organism: Rattus norvegicus (translated from human by orthology)

Regulation collected from pathway and interaction resources:
1. A6HC66 induces transcription of [this gene product] [ExTRI, NTNU.Curated; PMID 22475487, 24344197]
2. A6JIQ4 induces transcription of [this gene product] [ExTRI, NTNU.Curated; PMID 19193899, 20694003]
3. A6K6Z2 induces transcription of [this gene product] [ExTRI, NTNU.Curated; PMID 23382383]
4. Egr1 induces transcription of [this gene product] [ARACNe-GTEx, ExTRI, NTNU.Curated, PAZAR, DoRothEA confidence D; PMID 16287845]
5. Egr3 (Early growth response protein 3) induces transcription of [this gene product] [ExTRI, NTNU.Curated; PMID 16287845]
6. Phosphorylation at Ser206 by Mapk1 [PhosphoSite]
7. Phosphorylation at Thr368 by Mapk1 [PhosphoSite]
8. Phosphorylation at Thr380 by Mapk1 [PhosphoSite]
9. Binding partners, no direction known: A0A0G2K331 [KEGG]; Casp8 [KEGG]; Dlgap1 [ELM, HINT; PMID 33732907]

Target: Arc
Identifier: Q63053
Protein name: Activity-regulated cytoskeleton-associated protein